S-adenosyl-L-methionine biosynthesis in Mycoplasmopsis verecunda

Class: Amino-acid biosynthesis. Proteins placed by automatic annotation (unreviewed entries).

Sub-pathway: S-adenosyl-L-methionine from L-methionine
Step 1 of 1: methionine adenosyltransferase (EC 2.5.1.6). Genes: metK (SAMN02745154_00064, A0A1T4KJB6)
  L-methionine + ATP + H2O = S-adenosyl-L-methionine + phosphate + diphosphate [RHEA:21080]
